Protein modification > phosphorylation > protein aspartate phosphatase superfamily > FCP phosphatase families
Setaria italica, MapMan bin assignment (PLAZA 5.0)

Identifier: 18.4.26.1
Parent bin: Protein modification > phosphorylation > protein aspartate phosphatase superfamily
Child terms with annotated genes: Protein modification > phosphorylation > protein aspartate phosphatase superfamily > FCP phosphatase families > subcluster B phosphatase (4); Protein modification > phosphorylation > protein aspartate phosphatase superfamily > FCP phosphatase families > subcluster D phosphatase (1); Protein modification > phosphorylation > protein aspartate phosphatase superfamily > FCP phosphatase families > subcluster E phosphatase (2); Protein modification > phosphorylation > protein aspartate phosphatase superfamily > FCP phosphatase families > subcluster G phosphatase (2); Protein modification > phosphorylation > protein aspartate phosphatase superfamily > FCP phosphatase families > subcluster H/CPL1-2 phosphatase (3); Protein modification > phosphorylation > protein aspartate phosphatase superfamily > FCP phosphatase families > subcluster H/CPL3-4 phosphatase (4); Protein modification > phosphorylation > protein aspartate phosphatase superfamily > FCP phosphatase families > subcluster I phosphatase (2); Protein modification > phosphorylation > protein aspartate phosphatase superfamily > FCP phosphatase families > subcluster J phosphatase (1)

Protein modification > phosphorylation > protein aspartate phosphatase superfamily > FCP phosphatase families > subcluster B phosphatase (4):
- Seita.3G131200
- Seita.5G235500
- Seita.7G013100
- Seita.5G261400

Protein modification > phosphorylation > protein aspartate phosphatase superfamily > FCP phosphatase families > subcluster D phosphatase (1):
Seita.3G073400

Protein modification > phosphorylation > protein aspartate phosphatase superfamily > FCP phosphatase families > subcluster E phosphatase (2):
- Seita.3G211900
- Seita.5G369800

Protein modification > phosphorylation > protein aspartate phosphatase superfamily > FCP phosphatase families > subcluster G phosphatase (2):
- Seita.5G327200
- Seita.3G181800

Protein modification > phosphorylation > protein aspartate phosphatase superfamily > FCP phosphatase families > subcluster H/CPL1-2 phosphatase (3):
- Seita.1G248600
- Seita.5G387600
- Seita.7G176900

Protein modification > phosphorylation > protein aspartate phosphatase superfamily > FCP phosphatase families > subcluster H/CPL3-4 phosphatase (4):
- Seita.1G350800
- Seita.8G133700
- Seita.1G350500
- Seita.3G255800

Protein modification > phosphorylation > protein aspartate phosphatase superfamily > FCP phosphatase families > subcluster I phosphatase (2):
Seita.2G142300 Seita.9G087900

Protein modification > phosphorylation > protein aspartate phosphatase superfamily > FCP phosphatase families > subcluster J phosphatase (1):
Seita.5G399100
